Organism: Solanum lycopersicum
Source: MapMan bin assignment (PLAZA 5.0)

Maltose transporter (1):
LOC101261407

Glucose transporter (1):
- pGlcT1 (plastidic glucose transporter 4-like)

MapMan bin: Carbohydrate metabolism > starch metabolism > degradation > sugar translocation
Identifier: 3.2.3.4
Parent bin: Carbohydrate metabolism > starch metabolism > degradation
Child terms with annotated genes: Carbohydrate metabolism > starch metabolism > degradation > sugar translocation > maltose transporter (MEX) (1); Carbohydrate metabolism > starch metabolism > degradation > sugar translocation > glucose transporter (GlcT) (1)
